Organism: Corynebacterium mustelae. Proteins placed by automatic annotation (unreviewed entries).

Sub-pathway: UDP from UMP (UMPK route)
Step 1 of 1: UMP kinase (EC 2.7.4.22). Genes: pyrH (CMUST_09535, A0A0G3H343)
  UMP + ATP = UDP + ADP [RHEA:24400]

Pathway: CTP biosynthesis via de novo pathway (pyrimidine metabolism) in Corynebacterium mustelae.
